Carbohydrate-active enzymes of one genome, by CAZy family (locus or protein name [GenBank protein]).
Glycoside Hydrolases (GH) in 31 proteins; GlycosylTransferases (GT) in 26 proteins; Carbohydrate Esterases (CE) in 1 proteins; Carbohydrate-Binding Modules (CBM) in 4 proteins

GH1 (7): PI20285_10665 [AVL01145.1]; PI20285_08115 [AVL00602.1]; PI20285_00380 [AVK99227.1]; PI20285_10045 [AVL00957.1]; PI20285_09330 [AVL00827.1]; PI20285_00475 [AVK99246.1]; PI20285_00450 [AVK99241.1]
GH4 (1): PI20285_00160 [AVK99185.1]
GH8 (1): PI20285_00810 [AVK99307.1]
GH13 (7): PI20285_07980 [AVL00575.1]; PI20285_08745 [AVL01110.1]; PI20285_00200 [AVK99193.1]; PI20285_07950 [AVL00569.1]; PI20285_08005 [AVL00580.1]; PI20285_09250 [AVL00812.1]; PI20285_08000 [AVL00579.1]
GH23 (1): PI20285_01990 [AVL01045.1]
GH25 (4): PI20285_10400 (fragment) [AVL01017.1]; PI20285_02800 [AVK99662.1]; PI20285_10395 (fragment) [AVL01016.1]; PI20285_00005 (fragment) [AVK99157.1]
GH31 (1): PI20285_08740 [AVL00717.1]
GH53 (1): PI20285_10050 [AVL00958.1]
GH65 (1): PI20285_07970 [AVL00573.1]
GH73 (2): PI20285_06765 [AVL00354.1]; PI20285_02740 [AVK99650.1]
GH78 (2): PI20285_07575 [AVL00509.1]; PI20285_03855 [AVK99838.1]
GH170 (2): PI20285_10365 [AVL01010.1]; PI20285_00495 [AVK99250.1]
GT2 (6): PI20285_09095 [AVL00784.1]; PI20285_02840 [AVK99669.1]; PI20285_08275 [AVL00631.1]; PI20285_10285 [AVL00996.1]; PI20285_02835 [AVK99668.1]; PI20285_02100 [AVK99538.1]
GT4 (7): PI20285_10020 [AVL00952.1]; PI20285_03005 [AVK99699.1]; PI20285_03180 [AVK99712.1]; PI20285_03000 [AVK99698.1]; PI20285_01220 [AVK99384.1]; PI20285_01215 [AVK99383.1]; PI20285_10615 [AVL01138.1]
GT8 (7): PI20285_09570 [AVL00872.1]; PI20285_00510 [AVK99253.1]; PI20285_11215 [AVL01231.1]; PI20285_08860 [AVL00740.1]; PI20285_00505 [AVK99252.1]; PI20285_11030 [AVL01201.1]; PI20285_11045 [AVL01204.1]
GT26 (1): PI20285_07530 [AVL00501.1]
GT28 (1): PI20285_05410 [AVL00124.1]
GT51 (2): PI20285_04025 [AVK99871.1]; PI20285_03280 [AVK99729.1]
GT119 (2): PI20285_05225 [AVL00092.1]; PI20285_06450 [AVL01087.1]
CE9 (1): PI20285_07540 [AVL00503.1]
CBM50 (2): PI20285_04270 [AVK99916.1]; PI20285_08035 [AVL00586.1]
CBM50+CBM50 (1): PI20285_05280 [AVL00101.1]
CBM50+GHnc (1): PI20285_08040 [AVL00587.1]

Name of this entry: Pediococcus inopinatus DSM 20285.